Protein biosynthesis > organelle machinery > mitochondrial ribosome biogenesis > large ribosomal subunit proteome > component mL106
Oryza sativa Japonica Group, MapMan bin assignment (MapMan store resource 541)

Identifier: 17.6.1.2.42
Parent bin: Protein biosynthesis > organelle machinery > mitochondrial ribosome biogenesis > large ribosomal subunit proteome

Genes assigned to this bin (1):
- LOC4334812 (uncharacterized LOC4334812)
